Pathway: Folate biosynthesis - Bradyrhizobium arachidis
KEGG pathway barh00790
Organism: Bradyrhizobium arachidis (Prokaryotes > Bacteria > Alphaproteobacteria > Bradyrhizobium)
Projected from a reference pathway through KEGG orthologs, so not all of it need apply to this organism.
Class: Metabolism > Metabolism of cofactors and vitamins

Tetrahydrofolate biosynthesis, GTP => THF (module M00126, complete in this genome)
Step 1: GTP => Formamidopyrimidine nucleoside triphosphate. GTP + H2O <=> Formamidopyrimidine nucleoside triphosphate (R00428, EC 3.5.4.16). Catalysed by GTP cyclohydrolase IA: folE (WN72_16315), folE (WN72_30715).
Step 2: Formamidopyrimidine nucleoside triphosphate => 2,5-Diaminopyrimidine nucleoside triphosphate. Formamidopyrimidine nucleoside triphosphate + H2O <=> 2,5-Diaminopyrimidine nucleoside triphosphate + Formate (R05046, EC 3.5.4.16). Catalysed by GTP cyclohydrolase IA: folE.
Step 3: 2,5-Diaminopyrimidine nucleoside triphosphate <=> 2,5-Diamino-6-(5'-triphosphoryl-3',4'-trihydroxy-2'-oxopentyl)-amino-4-oxopyrimidine (R05048, EC 3.5.4.16). Catalysed by GTP cyclohydrolase IA: folE.
Step 4: 2,5-Diamino-6-(5'-triphosphoryl-3',4'-trihydroxy-2'-oxopentyl)-amino-4-oxopyrimidine => 7,8-Dihydroneopterin 3'-triphosphate. 7,8-Dihydroneopterin 3'-triphosphate + H2O <=> 2,5-Diamino-6-(5'-triphosphoryl-3',4'-trihydroxy-2'-oxopentyl)-amino-4-oxopyrimidine (R04639, EC 3.5.4.16). Catalysed by GTP cyclohydrolase IA: folE.
Step 5: 7,8-Dihydroneopterin 3'-triphosphate => Dihydroneopterin phosphate. Reaction R04638. No gene is listed for this step.
Step 6: Dihydroneopterin phosphate => 7,8-Dihydroneopterin. Reaction R04621. No gene is listed for this step.
* Alternative to steps 5-6: 7,8-Dihydroneopterin 3'-triphosphate => 7,8-Dihydroneopterin. 7,8-Dihydroneopterin 3'-triphosphate + 3 H2O <=> 7,8-Dihydroneopterin + 3 Orthophosphate (R04620, EC 3.1.3.1). Catalysed by alkaline phosphatase D: WN72_13595, WN72_01605.
Step 7: 7,8-Dihydroneopterin => 6-(Hydroxymethyl)-7,8-dihydropterin. 7,8-Dihydroneopterin <=> Glycolaldehyde + 6-(Hydroxymethyl)-7,8-dihydropterin (R03504, EC 4.1.2.25). Catalysed by 7,8-dihydroneopterin aldolase/epimerase/oxygenase: folB (WN72_16740).
Step 8: 6-(Hydroxymethyl)-7,8-dihydropterin => 6-Hydroxymethyl-7,8-dihydropterin diphosphate. ATP + 6-(Hydroxymethyl)-7,8-dihydropterin <=> AMP + 6-Hydroxymethyl-7,8-dihydropterin diphosphate (R03503, EC 2.7.6.3). Catalysed by 2-amino-4-hydroxy-6-hydroxymethyldihydropteridine diphosphokinase: folK (WN72_16735).
Step 9: From the product of step 7: 6-(Hydroxymethyl)-7,8-dihydropterin => Dihydropteroate. 6-(Hydroxymethyl)-7,8-dihydropterin + 4-Aminobenzoate <=> Dihydropteroate + H2O (R03066, EC 2.5.1.15). Catalysed by dihydropteroate synthase: folP (WN72_16745).
Step 10: From the product of step 8: 6-Hydroxymethyl-7,8-dihydropterin diphosphate => Dihydropteroate. 6-Hydroxymethyl-7,8-dihydropterin diphosphate + 4-Aminobenzoate <=> Diphosphate + Dihydropteroate (R03067, EC 2.5.1.15). Catalysed by dihydropteroate synthase: folP.
Step 11: Dihydropteroate => Dihydrofolate. ATP + Dihydropteroate + L-Glutamate <=> ADP + Orthophosphate + Dihydrofolate (R02237, EC 6.3.2.12, 6.3.2.17). Catalysed by dihydrofolate synthase / folylpolyglutamate synthase: WN72_00440.
Step 12: Dihydrofolate <=> Tetrahydrofolate. Tetrahydrofolate + NAD+ <=> Dihydrofolate + NADH + H+ (R00936, EC 1.5.1.3). Catalysed by dihydrofolate reductase: WN72_37210. Alternatively: Tetrahydrofolate + NADP+ <=> Dihydrofolate + NADPH + H+ (R00939, EC 1.5.1.3). Catalysed by dihydrofolate reductase: WN72_37210.

PreQ1 biosynthesis, GTP => 7-Aminomethyl-7-deazaguanine (module M00988, complete in this genome)
Step 1: GTP => Formamidopyrimidine nucleoside triphosphate. Reaction R00428 (folE), as in step 1 of module M00126.
Step 2: Formamidopyrimidine nucleoside triphosphate => 2,5-Diaminopyrimidine nucleoside triphosphate. Reaction R05046 (folE), as in step 2 of module M00126.
Step 3: 2,5-Diaminopyrimidine nucleoside triphosphate => 2,5-Diamino-6-(5'-triphosphoryl-3',4'-trihydroxy-2'-oxopentyl)-amino-4-oxopyrimidine. Reaction R05048 (folE), as in step 3 of module M00126.
Step 4: 2,5-Diamino-6-(5'-triphosphoryl-3',4'-trihydroxy-2'-oxopentyl)-amino-4-oxopyrimidine => 7,8-Dihydroneopterin 3'-triphosphate. Reaction R04639 (folE), as in step 4 of module M00126.
Step 5: 7,8-Dihydroneopterin 3'-triphosphate => 6-Carboxy-5,6,7,8-tetrahydropterin. 7,8-Dihydroneopterin 3'-triphosphate + H2O <=> 6-Carboxy-5,6,7,8-tetrahydropterin + Acetaldehyde + Triphosphate (R09959, EC 4.1.2.50). Catalysed by 6-pyruvoyltetrahydropterin/6-carboxytetrahydropterin synthase: WN72_12630.
Step 6: 6-Carboxy-5,6,7,8-tetrahydropterin => 7-Carboxy-7-carbaguanine. 6-Carboxy-5,6,7,8-tetrahydropterin <=> 7-Carboxy-7-carbaguanine + Ammonia (R10002, EC 4.3.99.3). Catalysed by 7-carboxy-7-deazaguanine synthase: queE (WN72_12635).
Step 7: 7-Carboxy-7-carbaguanine => 7-Cyano-7-carbaguanine. 2 ATP + Ammonia + 7-Carboxy-7-carbaguanine <=> 2 AMP + 2 Diphosphate + 7-Cyano-7-carbaguanine (R09978, EC 6.3.4.20). Catalysed by 7-cyano-7-deazaguanine synthase: queC (WN72_25280).
Step 8: 7-Cyano-7-carbaguanine => 7-Aminomethyl-7-carbaguanine. 7-Aminomethyl-7-carbaguanine + 2 NADP+ <=> 7-Cyano-7-carbaguanine + 2 NADPH + 2 H+ (R07605, EC 1.7.1.13). Catalysed by 7-cyano-7-deazaguanine reductase: WN72_26955.

Molybdenum cofactor biosynthesis, GTP => molybdenum cofactor (module M00880, complete in this genome)
Step 1: GTP => (8S)-3',8-Cyclo-7,8-dihydroguanosine 5'-triphosphate. GTP + S-Adenosyl-L-methionine + Reduced acceptor <=> (8S)-3',8-Cyclo-7,8-dihydroguanosine 5'-triphosphate + 5'-Deoxyadenosine + L-Methionine + Acceptor (R09394, EC 4.1.99.22). Catalysed by GTP 3',8-cyclase: WN72_20130.
Step 2: (8S)-3',8-Cyclo-7,8-dihydroguanosine 5'-triphosphate => Precursor Z. (8S)-3',8-Cyclo-7,8-dihydroguanosine 5'-triphosphate + H2O <=> Precursor Z + Diphosphate (R11372, EC 4.6.1.17). Catalysed by cyclic pyranopterin monophosphate synthase: moaC (WN72_27025).
Step 3: Precursor Z => Molybdopterin. Precursor Z + 2 Thiocarboxy-[sulfur-carrier protein] <=> Molybdopterin + 2 Sulfur-carrier protein (R09395, EC 2.8.1.12). Catalysed by molybdopterin synthase catalytic subunit: WN72_42515.
Step 4: Molybdopterin => Adenylated molybdopterin. ATP + Molybdopterin <=> Diphosphate + Adenylated molybdopterin (R09726, EC 2.7.7.75). Catalysed by molybdopterin adenylyltransferase: moaB (WN72_12785).
Step 5: Adenylated molybdopterin => Molybdoenzyme molybdenum cofactor. Adenylated molybdopterin + Molybdate <=> Molybdoenzyme molybdenum cofactor + AMP + H2O (R09735, EC 2.10.1.1). Catalysed by molybdopterin molybdotransferase: WN72_11505, WN72_11510, WN72_11540, WN72_27080.

Further reactions
* GTP => 2,5-Diamino-6-(5-phospho-D-ribosylamino)pyrimidin-4(3H)-one. GTP + 4 H2O <=> Formate + 2,5-Diamino-6-(5-phospho-D-ribosylamino)pyrimidin-4(3H)-one + 2 Orthophosphate (R00425, EC 3.5.4.25). Catalysed by 3,4-dihydroxy 2-butanone 4-phosphate synthase / GTP cyclohydrolase II: ribB (WN72_44440), ribB (WN72_13635).
* 7,8-Dihydroneopterin 3'-triphosphate => 6-Pyruvoyltetrahydropterin. 7,8-Dihydroneopterin 3'-triphosphate <=> 6-Pyruvoyltetrahydropterin + Triphosphate (R04286, EC 4.2.3.12). Catalysed by 6-pyruvoyltetrahydropterin/6-carboxytetrahydropterin synthase: WN72_12630.
* 7,8-Dihydroneopterin => 7,8-Dihydroxanthopterin. 7,8-Dihydroneopterin + Oxygen <=> 7,8-Dihydroxanthopterin + Formate + Glycolaldehyde (R11037, EC 1.13.11.81). Catalysed by 7,8-dihydroneopterin aldolase/epimerase/oxygenase: folB.
* 7,8-Dihydroneopterin <=> 7,8-Dihydromonapterin (R11073, EC 5.1.99.8). Catalysed by 7,8-dihydroneopterin aldolase/epimerase/oxygenase: folB.
* 4-(beta-D-Ribofuranosyl)aniline 5'-phosphate + 6-Hydroxymethyl-7,8-dihydropterin diphosphate => N-[(7,8-Dihydropterin-6-yl)methyl]-4-(beta-D-ribofuranosyl)aniline 5'-phosphate. 6-Hydroxymethyl-7,8-dihydropterin diphosphate + 4-(beta-D-Ribofuranosyl)aniline 5'-phosphate <=> N-[(7,8-Dihydropterin-6-yl)methyl]-4-(beta-D-ribofuranosyl)aniline 5'-phosphate + Diphosphate (R10339, EC 2.5.1.105). Catalysed by 7,8-dihydropterin-6-yl-methyl-4-(beta-D-ribofuranosyl)aminobenzene 5'-phosphate synthase: WN72_42230.
* Dihydrofolate <=> Folate. Dihydrofolate + NAD+ <=> Folate + NADH + H+ (R02235, EC 1.5.1.3). Catalysed by dihydrofolate reductase: WN72_37210.
* Folate => Tetrahydrofolate. Tetrahydrofolate + 2 NAD+ <=> Folate + 2 NADH + 2 H+ (R00937, EC 1.5.1.3). Catalysed by dihydrofolate reductase: WN72_37210.
* Tetrahydrofolate <=> THF-L-glutamate. ATP + Tetrahydrofolate + L-Glutamate <=> ADP + Orthophosphate + THF-L-glutamate (R00942, EC 6.3.2.17). Catalysed by dihydrofolate synthase / folylpolyglutamate synthase: WN72_00440.
* Folate => Tetrahydrofolate. Tetrahydrofolate + 2 NADP+ <=> Folate + 2 NADPH + 2 H+ (R00940, EC 1.5.1.3). Catalysed by dihydrofolate reductase: WN72_37210.
* Dihydrofolate <=> Folate. Dihydrofolate + NADP+ <=> Folate + NADPH + H+ (R02236, EC 1.5.1.3). Catalysed by dihydrofolate reductase: WN72_37210.
* 4a-Hydroxytetrahydrobiopterin => Dihydrobiopterin. 4a-Hydroxytetrahydrobiopterin <=> Dihydrobiopterin + H2O (R04734, EC 4.2.1.96). Catalysed by 4a-hydroxytetrahydrobiopterin dehydratase: WN72_01615.
* 7,8-Dihydrobiopterin => Tetrahydrobiopterin. Tetrahydrobiopterin + NADP+ <=> 7,8-Dihydrobiopterin + NADPH + H+ (R11765, EC 1.5.1.3). Catalysed by dihydrofolate reductase: WN72_37210.
* Molybdoenzyme molybdenum cofactor => Guanylyl molybdenum cofactor. Molybdoenzyme molybdenum cofactor + GTP <=> Guanylyl molybdenum cofactor + Diphosphate (R11581, EC 2.7.7.77). Catalysed by molybdenum cofactor guanylyltransferase: WN72_11525.
* Molybdoenzyme molybdenum cofactor => Cytidylyl molybdenum cofactor. Molybdoenzyme molybdenum cofactor + CTP <=> Cytidylyl molybdenum cofactor + Diphosphate (R11582, EC 2.7.7.76). Catalysed by molybdenum cofactor cytidylyltransferase: WN72_31585.
* Chorismate => 4-Amino-4-deoxychorismate. Chorismate + L-Glutamine <=> 4-Amino-4-deoxychorismate + L-Glutamate (R01716, EC 2.6.1.85). Catalysed by para-aminobenzoate synthetase component II: WN72_11045; para-aminobenzoate synthetase component I: pabB (WN72_11050).
* THF-polyglutamate <=> THF-polyglutamate. ATP + THF-polyglutamate(n) + L-Glutamate <=> ADP + Orthophosphate + THF-polyglutamate(n+1) (R04241, EC 6.3.2.17). Catalysed by dihydrofolate synthase / folylpolyglutamate synthase: WN72_00440.

Compounds on the reference map, across all species
GTP; Tetrahydrofolate; 5-Phospho-alpha-D-ribose 1-diphosphate; 4-Hydroxybenzoate; Chorismate; Glycolaldehyde; Dihydrobiopterin; Tetrahydrobiopterin; Dihydrofolate; Folate; 4-Aminobenzoate; Sepiapterin; Dihydropteroate; 5,6,7,8-Tetrahydromethanopterin; 6-(Hydroxymethyl)-7,8-dihydropterin; 2,5-Diamino-6-(5-phospho-D-ribosylamino)pyrimidin-4(3H)-one; Pyrimidodiazepine; 7,8-Dihydrobiopterin; THF-polyglutamate; 6-Pyruvoyltetrahydropterin; 6-Lactoyl-5,6,7,8-tetrahydropterin; 6-Hydroxymethyl-7,8-dihydropterin diphosphate; 7,8-Dihydroneopterin; 7,8-Dihydroneopterin 3'-triphosphate; Formamidopyrimidine nucleoside triphosphate; 2,5-Diaminopyrimidine nucleoside triphosphate; Molybdopterin; Dihydroneopterin phosphate; Neopterin; 7,8-Dihydromethanopterin; 2,5-Diamino-6-(5'-triphosphoryl-3',4'-trihydroxy-2'-oxopentyl)-amino-4-oxopyrimidine; Biopterin; THF-L-glutamate; 4-Amino-4-deoxychorismate; 4a-Hydroxytetrahydrobiopterin; 7-Cyano-7-carbaguanine; 7-Aminomethyl-7-carbaguanine; Molybdoenzyme molybdenum cofactor; Precursor Z; Tetrahydrosarcinapterin; Adenylated molybdopterin; Guanylyl molybdenum cofactor; 6-Carboxy-5,6,7,8-tetrahydropterin; 7-Carboxy-7-carbaguanine; L-threo-Tetrahydrobiopterin; 4-(beta-D-Ribofuranosyl)aniline 5'-phosphate; N-[(7,8-Dihydropterin-6-yl)methyl]-4-(beta-D-ribofuranosyl)aniline 5'-phosphate; 7,8-Dihydroneopterin 2'-phosphate; 7,8-Dihydroneopterin 2',3'-cyclic phosphate; 5,6,7,8-Tetrahydromonapterin; 7,8-Dihydromonapterin; 7,8-Dihydroxanthopterin; 7,8-Dihydromonapterin 3'-triphosphate; 4-(beta-D-Ribofuranosyl)phenol 5'-phosphate; (8S)-3',8-Cyclo-7,8-dihydroguanosine 5'-triphosphate; Cytidylyl molybdenum cofactor; Thio-molybdenum cofactor; 6-(1'-Hydroxy-2'-oxopropyl)-tetrahydropterin

Modules complete in this genome
* Tetrahydrofolate biosynthesis, GTP => THF (M00126)
* Molybdenum cofactor biosynthesis, GTP => molybdenum cofactor (M00880)
* PreQ1 biosynthesis, GTP => 7-Aminomethyl-7-deazaguanine (M00988)

Related pathways
* Purine metabolism; Benzoate degradation; Phenylalanine, tyrosine and tryptophan biosynthesis; One carbon pool by folate; Methane metabolism
